MapMan bin: External stimuli response > light > UV-A/blue light > cryptochrome-mediated photoperception > transcriptional regulator (CIB)
Species: Actinidia chinensis
Database: MapMan bin assignment (PLAZA 5.0)
Identifier: 26.1.2.1.2
Parent bin: External stimuli response > light > UV-A/blue light > cryptochrome-mediated photoperception

Genes assigned to this bin (25):
Actinidia14904, Actinidia04941, Actinidia34350, Actinidia10226, Actinidia00533, Actinidia01170, Actinidia20294, Actinidia13413, Actinidia36836, Actinidia23778, Actinidia34004, Actinidia25535, Actinidia29185, Actinidia28695, Actinidia19291, Actinidia19843, Actinidia13834, Actinidia08197, Actinidia09371, Actinidia16406, Actinidia18317, Actinidia04303, Actinidia20625, Actinidia09453, Actinidia08901
